Trehalose biosynthesis in Streptomyces malaysiensis

Class: Glycan biosynthesis. Proteins placed by automatic annotation (unreviewed entries).

Member: trehalose-phosphatase (EC 3.1.3.12). Genes: SMF913_14221 (A0A2J7ZD46)
  alpha,alpha-trehalose 6-phosphate + H2O = alpha,alpha-trehalose + phosphate [RHEA:23420]
Other members. Genes: SMF913_27678 (A0A291SZA1)
